MapMan bin: Chromatin organisation > nucleosome remodeling > SWR1 chromatin remodeling complex > helicase component RVB
Species: Marchantia polymorpha
Database: MapMan bin assignment (MapMan store resource 538)
Identifier: 12.4.4.5
Parent bin: Chromatin organisation > nucleosome remodeling > SWR1 chromatin remodeling complex

Genes assigned to this bin (3):
- mapoly0016s0079
- mapoly0059s0092
- mapoly0108s0031
